Amino acid metabolism > biosynthesis > shikimate family > tryptophan > anthranilate phosphoribosyltransferase
Solanum tuberosum, MapMan bin assignment (PLAZA 5.0)

Identifier: 4.1.5.3.2
Parent bin: Amino acid metabolism > biosynthesis > shikimate family > tryptophan

Genes assigned to this bin (2):
- LOC102606053 (anthranilate phosphoribosyltransferase, chloroplastic-like)
- LOC102591549 (anthranilate phosphoribosyltransferase, chloroplastic-like)
